L-phenylalanine biosynthesis in Dickeya dadantii 3937

Class: Amino-acid biosynthesis. Proteins placed by automatic annotation (unreviewed entries).

Sub-pathway: phenylpyruvate from prephenate
Step 1 of 1: prephenate dehydratase (EC 4.2.1.51); chorismate mutase (EC 5.4.99.5). Genes: pheA (Dda3937_01568, E0SC53)
  prephenate + H(+) = 3-phenylpyruvate + CO2 + H2O [RHEA:21648]
  chorismate = prephenate [RHEA:13897]
